Betaine biosynthesis via choline pathway in Heterobasidion irregulare TC 32-1

Class: Amine and polyamine biosynthesis. Proteins placed by automatic annotation (unreviewed entries).

Sub-pathway: betaine aldehyde from choline (monooxygenase route)
Step 1 of 1: choline monooxygenase (EC 1.14.15.7). Genes: HETIRDRAFT_436589 (W4JUW6)
  choline + 2 reduced [2Fe-2S]-[ferredoxin] + O2 + 2 H(+) = betaine aldehyde hydrate + 2 oxidized [2Fe-2S]-[ferredoxin] + H2O [RHEA:17769]
